One subsystem of EMBL GEMs Sphingomonas pruni NBRC 15498, a genome-scale metabolic model of Sphingomonas pruni NBRC 15498: 107 reactions and 43 genes.
The model file names no subsystems; reactions are grouped by the subsystem or pathway that their identifiers have in BiGG, VMH, KEGG or MetaCyc, so a group may be only a fragment of its pathway.

1. 3-oxoacyl-[acyl-carrier-protein] reductase (n-C4:0), EC 1.1.1.100
   Acetoacetyl-ACP + H+ + NADPH <-> (3R)-3-Hydroxyacyl-[acyl-carrier protein] + NADP+  (cytosol)
   Genes: WP_066583505.1 or WP_066587735.1 or WP_066587751.1 or WP_066590055.1 or WP_066592121.1

2. 3-hydroxyacyl-[acyl-carrier-protein] dehydratase (n-C4:0), EC 4.2.1.58
   (3R)-3-Hydroxyacyl-[acyl-carrier protein] -> But-2-enoyl-[acyl-carrier protein] + H2O  (cytosol)
   Genes: WP_066583707.1

3. Enoyl-[acyl-carrier-protein] reductase (NADH) (n-C4:0), EC 2.3.1.-
   But-2-enoyl-[acyl-carrier protein] + H+ + NADH -> Butyryl-ACP (n-C4:0ACP) + NAD+  (cytosol)
   Genes: WP_066592734.1

4. 3-oxoacyl-[acyl-carrier-protein] synthase (n-C6:0), EC 2.3.1.86
   Butyryl-ACP (n-C4:0ACP) + H+ + Malonyl-[acyl-carrier protein] -> 3-Oxohexanoyl-[acyl-carrier protein] + Acyl carrier protein + CO2  (cytosol)
   Genes: WP_066583496.1 or WP_084251308.1

5. 3-oxoacyl-[acyl-carrier-protein] reductase (n-C6:0), EC 2.3.1.86
   3-Oxohexanoyl-[acyl-carrier protein] + H+ + NADPH <-> (R)-3-Hydroxyhexanoyl-[acyl-carrier protein] + NADP+  (cytosol)
   Genes: WP_066583505.1 or WP_066587735.1 or WP_066587751.1 or WP_066590055.1 or WP_066592121.1

6. 3-hydroxyacyl-[acyl-carrier-protein] dehydratase (n-C6:0), EC 4.2.1.59
   (R)-3-Hydroxyhexanoyl-[acyl-carrier protein] -> H2O + Trans-Hex-2-enoyl-[acyl-carrier protein]  (cytosol)
   Genes: WP_066583707.1

7. Enoyl-[acyl-carrier-protein] reductase (NADH) (n-C6:0), EC 2.3.1.-
   H+ + NADH + Trans-Hex-2-enoyl-[acyl-carrier protein] -> Hexanoyl-ACP (n-C6:0ACP) + NAD+  (cytosol)
   Genes: WP_066592734.1

8. 3-oxoacyl-[acyl-carrier-protein] synthase (n-C8:0), EC 2.3.1.86
   H+ + Hexanoyl-ACP (n-C6:0ACP) + Malonyl-[acyl-carrier protein] -> 3-Oxooctanoyl-[acyl-carrier protein] + Acyl carrier protein + CO2  (cytosol)
   Genes: WP_066583496.1 or WP_084251308.1

9. 3-oxoacyl-[acyl-carrier-protein] reductase (n-C8:0), EC 2.3.1.86
   3-Oxooctanoyl-[acyl-carrier protein] + H+ + NADPH <-> (R)-3-Hydroxyoctanoyl-[acyl-carrier protein] + NADP+  (cytosol)
   Genes: WP_066583505.1 or WP_066587735.1 or WP_066587751.1 or WP_066590055.1 or WP_066592121.1

10. 3-hydroxyacyl-[acyl-carrier-protein] dehydratase (n-C8:0), EC 4.2.1.59
   (R)-3-Hydroxyoctanoyl-[acyl-carrier protein] -> H2O + Trans-Oct-2-enoyl-[acyl-carrier protein]  (cytosol)
   Genes: WP_066583707.1

11. Enoyl-[acyl-carrier-protein] reductase (NADH) (n-C8:0), EC 2.3.1.-
   H+ + NADH + Trans-Oct-2-enoyl-[acyl-carrier protein] -> NAD+ + Octanoyl-ACP (n-C8:0ACP)  (cytosol)
   Genes: WP_066592734.1

12. 3-oxoacyl-[acyl-carrier-protein] synthase (n-C10:0), EC 2.3.1.86
   H+ + Malonyl-[acyl-carrier protein] + Octanoyl-ACP (n-C8:0ACP) -> 3-Oxodecanoyl-[acyl-carrier protein] + Acyl carrier protein + CO2  (cytosol)
   Genes: WP_066583496.1 or WP_084251308.1

13. 3-oxoacyl-[acyl-carrier-protein] reductase (n-C10:0), EC 2.3.1.86
   3-Oxodecanoyl-[acyl-carrier protein] + H+ + NADPH <-> (R)-3-Hydroxydecanoyl-[acyl-carrier protein] + NADP+  (cytosol)
   Genes: WP_066583505.1 or WP_066587735.1 or WP_066587751.1 or WP_066590055.1 or WP_066592121.1

14. 3-hydroxyacyl-[acyl-carrier-protein] dehydratase (n-C10:0), EC 4.2.1.59
   (R)-3-Hydroxydecanoyl-[acyl-carrier protein] -> H2O + Trans-Dec-2-enoyl-[acyl-carrier protein]  (cytosol)
   Genes: WP_066583707.1

15. Enoyl-[acyl-carrier-protein] reductase (NADH) (n-C10:0), EC 2.3.1.-
   H+ + NADH + Trans-Dec-2-enoyl-[acyl-carrier protein] -> Decanoyl-ACP (n-C10:0ACP) + NAD+  (cytosol)
   Genes: WP_066592734.1

16. 3-oxoacyl-[acyl-carrier-protein] synthase (n-C12:0), EC 2.3.1.86
   Decanoyl-ACP (n-C10:0ACP) + H+ + Malonyl-[acyl-carrier protein] -> 3-Oxododecanoyl-[acyl-carrier protein] + Acyl carrier protein + CO2  (cytosol)
   Genes: WP_066583496.1 or WP_084251308.1

17. 3-oxoacyl-[acyl-carrier-protein] reductase (n-C12:0), EC 2.3.1.86
   3-Oxododecanoyl-[acyl-carrier protein] + H+ + NADPH <-> (R)-3-Hydroxydodecanoyl-[acyl-carrier protein] + NADP+  (cytosol)
   Genes: WP_066583505.1 or WP_066587735.1 or WP_066587751.1 or WP_066590055.1 or WP_066592121.1

18. 3-hydroxyacyl-[acyl-carrier-protein] dehydratase (n-C12:0), EC 4.2.1.59
   (R)-3-Hydroxydodecanoyl-[acyl-carrier protein] -> H2O + Trans-Dodec-2-enoyl-[acyl-carrier protein]  (cytosol)
   Genes: WP_066583707.1

19. Enoyl-[acyl-carrier-protein] reductase (NADH) (n-C12:0), EC 2.3.1.-
   H+ + NADH + Trans-Dodec-2-enoyl-[acyl-carrier protein] -> Dodecanoyl-ACP (n-C12:0ACP) + NAD+  (cytosol)
   Genes: WP_066592734.1

20. 3-oxoacyl-[acyl-carrier-protein] synthase (n-C14:0), EC 2.3.1.86
   Dodecanoyl-ACP (n-C12:0ACP) + H+ + Malonyl-[acyl-carrier protein] -> 3-Oxotetradecanoyl-[acyl-carrier protein] + Acyl carrier protein + CO2  (cytosol)
   Genes: WP_066583496.1 or WP_084251308.1

21. 3-oxoacyl-[acyl-carrier-protein] reductase (n-C14:0), EC 2.3.1.86
   3-Oxotetradecanoyl-[acyl-carrier protein] + H+ + NADPH <-> (R)-3-Hydroxytetradecanoyl-[acyl-carrier protein] + NADP+  (cytosol)
   Genes: WP_066583505.1 or WP_066587735.1 or WP_066587751.1 or WP_066590055.1 or WP_066592121.1

22. 3-hydroxyacyl-[acyl-carrier-protein] dehydratase (n-C14:0), EC 4.2.1.59
   (R)-3-Hydroxytetradecanoyl-[acyl-carrier protein] -> H2O + Trans-Tetradec-2-enoyl-[acyl-carrier protein]  (cytosol)
   Genes: WP_066583707.1

23. Enoyl-[acyl-carrier-protein] reductase (NADH) (n-C14:0), EC 2.3.1.-
   H+ + NADH + Trans-Tetradec-2-enoyl-[acyl-carrier protein] -> Myristoyl-ACP (n-C14:0ACP) + NAD+  (cytosol)
   Genes: WP_066592734.1

24. 3-oxoacyl-[acyl-carrier-protein] synthase (n-C16:0), EC 2.3.1.86
   H+ + Malonyl-[acyl-carrier protein] + Myristoyl-ACP (n-C14:0ACP) -> 3-Oxohexadecanoyl-[acyl-carrier protein] + Acyl carrier protein + CO2  (cytosol)
   Genes: WP_066583496.1 or WP_084251308.1

25. 3-oxoacyl-[acyl-carrier-protein] reductase (n-C16:0), EC 2.3.1.86
   3-Oxohexadecanoyl-[acyl-carrier protein] + H+ + NADPH <-> R-3-hydroxypalmitoyl-[acyl-carrier protein] + NADP+  (cytosol)
   Genes: WP_066583505.1 or WP_066587735.1 or WP_066587751.1 or WP_066590055.1 or WP_066592121.1

26. 3-hydroxyacyl-[acyl-carrier-protein] dehydratase (n-C16:0), EC 4.2.1.59
   R-3-hydroxypalmitoyl-[acyl-carrier protein] -> H2O + Trans-Hexadec-2-enoyl-[acyl-carrier protein]  (cytosol)
   Genes: WP_066583707.1

27. Enoyl-[acyl-carrier-protein] reductase (NADH) (n-C16:0), EC 1.3.1.9
   H+ + NADH + Trans-Hexadec-2-enoyl-[acyl-carrier protein] -> NAD+ + Palmitoyl-ACP (n-C16:0ACP)  (cytosol)
   Genes: WP_066592734.1

28. 3-oxoacyl-[acyl-carrier-protein] synthase (n-C18:0), EC 2.3.1.41
   H+ + Malonyl-[acyl-carrier protein] + Palmitoyl-ACP (n-C16:0ACP) -> 3-Oxooctadecanoyl-[acyl-carrier protein] + Acyl carrier protein + CO2  (cytosol)
   Genes: WP_066583496.1 or WP_084251308.1

29. 3-oxoacyl-[acyl-carrier-protein] reductase (n-C18:0), EC 1.1.1.100
   3-Oxooctadecanoyl-[acyl-carrier protein] + H+ + NADPH <-> (R)-3-Hydroxyoctadecanoyl-[acyl-carrier protein] + NADP+  (cytosol)
   Genes: WP_066583505.1 or WP_066587735.1 or WP_066587751.1 or WP_066590055.1 or WP_066592121.1

30. 3-hydroxyacyl-[acyl-carrier-protein] dehydratase (n-C18:0), EC 4.2.1.61
   (R)-3-Hydroxyoctadecanoyl-[acyl-carrier protein] -> H2O + Trans-octadec-2-enoyl-[acyl-carrier protein]  (cytosol)
   Genes: WP_066583707.1

31. Enoyl-[acyl-carrier-protein] reductase (NADH) (n-C18:0), EC 1.3.1.9
   H+ + NADH + Trans-octadec-2-enoyl-[acyl-carrier protein] -> NAD+ + Octadecanoyl-ACP (n-C18:0ACP)  (cytosol)
   Genes: WP_066592734.1

32. Acyl-[acyl-carrier-protein] synthetase (n-C14:0), EC 6.2.1.20
   Acyl carrier protein + ATP + Tetradecanoate (n-C14:0) -> AMP + Myristoyl-ACP (n-C14:0ACP) + Diphosphate  (cytosol)
   Genes: WP_066585218.1 or WP_066588639.1 or (WP_066583498.1 and WP_066588639.1)

33. Acyl-[acyl-carrier-protein] synthetase  (n-C14:1), EC 6.2.1.20
   Acyl carrier protein + ATP + Tetradecenoate (n-C14:1) -> AMP + Diphosphate + Cis-tetradec-7-enoyl-[acyl-carrier protein] (n-C14:1)  (cytosol)
   Genes: WP_066585218.1 or WP_066588639.1 or (WP_066583498.1 and WP_066588639.1)

34. 3-oxoacyl-[acyl-carrier-protein] synthase (n-C16:1), EC 2.3.1.41
   H+ + Malonyl-[acyl-carrier protein] + Cis-tetradec-7-enoyl-[acyl-carrier protein] (n-C14:1) -> 3-oxo-cis-palm-9-eoyl-[acyl-carrier protein] + Acyl carrier protein + CO2  (cytosol)
   Genes: WP_066583496.1 or WP_084251308.1

35. 3-oxoacyl-[acyl-carrier-protein] reductase (n-C16:1), EC 1.1.1.100
   3-oxo-cis-palm-9-eoyl-[acyl-carrier protein] + H+ + NADPH -> (R)-3-hydroxy-cis-palm-9-eoyl-[acyl-carrier protein] + NADP+  (cytosol)
   Genes: WP_066583505.1 or WP_066587735.1 or WP_066587751.1 or WP_066590055.1 or WP_066592121.1

36. 3-hydroxyacyl-[acyl-carrier-protein] dehydratase (n-C16:1), EC 4.2.1.61
   (R)-3-hydroxy-cis-palm-9-eoyl-[acyl-carrier protein] -> H2O + Trans-3-cis-9-palmitoleoyl-[acyl-carrier protein]  (cytosol)
   Genes: WP_066583707.1

37. Enoyl-[acyl-carrier-protein] reductase (NADH) (n-C16:1), EC 1.3.1.9
   H+ + NADH + Trans-3-cis-9-palmitoleoyl-[acyl-carrier protein] -> Cis-hexadec-9-enoyl-[acyl-carrier protein] (n-C16:1) + NAD+  (cytosol)
   Genes: WP_066592734.1

38. 3-oxoacyl-[acyl-carrier-protein] synthase (n-C18:1), EC 2.3.1.179
   H+ + Cis-hexadec-9-enoyl-[acyl-carrier protein] (n-C16:1) + Malonyl-[acyl-carrier protein] -> 3-oxo-cis-vacc-11-enoyl-[acyl-carrier protein] + Acyl carrier protein + CO2  (cytosol)
   Genes: WP_066583496.1 or WP_084251308.1

39. 3-oxoacyl-[acyl-carrier-protein] reductase (n-C18:1), EC 1.1.1.100
   3-oxo-cis-vacc-11-enoyl-[acyl-carrier protein] + H+ + NADPH -> (R)-3-hydroxy-cis-vacc-11-enoyl-[acyl-carrier protein] + NADP+  (cytosol)
   Genes: WP_066583505.1 or WP_066587735.1 or WP_066587751.1 or WP_066590055.1 or WP_066592121.1

40. 3-hydroxyacyl-[acyl-carrier-protein] dehydratase (n-C18:1), EC 4.2.1.61
   (R)-3-hydroxy-cis-vacc-11-enoyl-[acyl-carrier protein] -> H2O + Trans-3-cis-11-vacceoyl-[acyl-carrier protein]  (cytosol)
   Genes: WP_066583707.1

41. Enoyl-[acyl-carrier-protein] reductase (NADH) (n-C18:1), EC 1.3.1.9
   H+ + NADH + Trans-3-cis-11-vacceoyl-[acyl-carrier protein] -> NAD+ + Cis-octadec-11-enoyl-[acyl-carrier protein] (n-C18:1)  (cytosol)
   Genes: WP_066592734.1

42. Acyl-[acyl-carrier-protein] synthetase  (n-C16:0), EC 6.2.1.20
   Acyl carrier protein + ATP + Hexadecanoate (n-C16:0) -> AMP + Palmitoyl-ACP (n-C16:0ACP) + Diphosphate  (cytosol)
   Genes: WP_066585218.1 or WP_066588639.1 or (WP_066583498.1 and WP_066588639.1)

43. Acyl-[acyl-carrier-protein] synthetase  (n-C16:1)
   Acyl carrier protein + ATP + Hexadecenoate (n-C16:1) -> AMP + Cis-hexadec-9-enoyl-[acyl-carrier protein] (n-C16:1) + Diphosphate  (cytosol)
   Genes: WP_066585218.1 or WP_066588639.1 or (WP_066583498.1 and WP_066588639.1)

44. Acyl-[acyl-carrier-protein] synthetase  (n-C18:1)
   Acyl carrier protein + ATP + Octadecenoate (n-C18:1) -> AMP + Cis-octadec-11-enoyl-[acyl-carrier protein] (n-C18:1) + Diphosphate  (cytosol)
   Genes: WP_066585218.1 or WP_066588639.1 or (WP_066583498.1 and WP_066588639.1)

45. Acyl-[acyl-carrier-protein] synthetase  (n-C18:0), EC 6.2.1.20
   Acyl carrier protein + ATP + Octadecanoate (n-C18:0) -> AMP + Octadecanoyl-ACP (n-C18:0ACP) + Diphosphate  (cytosol)
   Genes: WP_066585218.1 or (WP_066583498.1 and WP_066588639.1)

46. Acyl-[acyl-carrier-protein] synthetase  (n-C12:0), EC 6.2.1.
   Acyl carrier protein + ATP + Dodecanoate (n-C12:0) -> AMP + Dodecanoyl-ACP (n-C12:0ACP) + Diphosphate  (cytosol)
   Genes: WP_066585218.1 or (WP_066583498.1 and WP_066588639.1)

47. Acyl-[acyl-carrier-protein] synthetase  (n-C10:0), EC 6.2.1.20
   Acyl carrier protein + ATP + Decanoate (n-C10:0) -> AMP + Decanoyl-ACP (n-C10:0ACP) + Diphosphate  (cytosol)
   Genes: WP_066585218.1 or (WP_066583498.1 and WP_066588639.1)

48. Acyl-[acyl-carrier-protein] synthetase  (n-C8:0), EC 6.2.1.
   Acyl carrier protein + ATP + Octanoate (n-C8:0) -> AMP + Octanoyl-ACP (n-C8:0ACP) + Diphosphate  (cytosol)
   Genes: WP_066585218.1 or (WP_066583498.1 and WP_066588639.1)

49. Trans-2-decenoyl-ACP isomerase
   Trans-Dec-2-enoyl-[acyl-carrier protein] <-> Cis-dec-3-enoyl-[acyl-carrier protein] (n-C10:1)  (cytosol)
   Genes: WP_066583707.1

50. 3-oxoacyl-[acyl-carrier-protein] synthase (n-C12:1), EC 2.3.1.41
   Cis-dec-3-enoyl-[acyl-carrier protein] (n-C10:1) + H+ + Malonyl-[acyl-carrier protein] -> 3-oxo-cis-dodec-5-enoyl-[acyl-carrier protein] + Acyl carrier protein + CO2  (cytosol)
   Genes: WP_066583496.1 or WP_084251308.1

51. 3-oxoacyl-[acyl-carrier-protein] reductase (n-C12:1), EC 1.1.1.100
   3-oxo-cis-dodec-5-enoyl-[acyl-carrier protein] + H+ + NADPH -> (R)-3-hydroxy-cis-dodec-5-enoyl-[acyl-carrier protein] + NADP+  (cytosol)
   Genes: WP_066583505.1 or WP_066587735.1 or WP_066587751.1 or WP_066590055.1 or WP_066592121.1

52. 3-hydroxyacyl-[acyl-carrier-protein] dehydratase (n-C12:1), EC 4.2.1.61
   (R)-3-hydroxy-cis-dodec-5-enoyl-[acyl-carrier protein] -> H2O + Trans-3-cis-5-dodecenoyl-[acyl-carrier protein]  (cytosol)
   Genes: WP_066583707.1

53. Enoyl-[acyl-carrier-protein] reductase (NADH) (n-C12:1), EC 1.3.1.9
   H+ + NADH + Trans-3-cis-5-dodecenoyl-[acyl-carrier protein] -> Cis-dodec-5-enoyl-[acyl-carrier protein] (n-C12:1) + NAD+  (cytosol)
   Genes: WP_066592734.1

54. 3-oxoacyl-[acyl-carrier-protein] synthase (n-C14:1), EC 2.3.1.41
   Cis-dodec-5-enoyl-[acyl-carrier protein] (n-C12:1) + H+ + Malonyl-[acyl-carrier protein] -> 3-oxo-cis-myristol-7-eoyl-[acyl-carrier protein] + Acyl carrier protein + CO2  (cytosol)
   Genes: WP_066583496.1 or WP_084251308.1

55. 3-oxoacyl-[acyl-carrier-protein] reductase (n-C14:1), EC 1.1.1.100
   3-oxo-cis-myristol-7-eoyl-[acyl-carrier protein] + H+ + NADPH -> (R)-3-hydroxy-cis-myristol-7-eoyl-[acyl-carrier protein] + NADP+  (cytosol)
   Genes: WP_066583505.1 or WP_066587735.1 or WP_066587751.1 or WP_066590055.1 or WP_066592121.1

56. 3-hydroxyacyl-[acyl-carrier-protein] dehydratase (n-C14:1), EC 4.2.1.61
   (R)-3-hydroxy-cis-myristol-7-eoyl-[acyl-carrier protein] -> H2O + Trans-3-cis-7-myristoleoyl-[acyl-carrier protein]  (cytosol)
   Genes: WP_066583707.1

57. Enoyl-[acyl-carrier-protein] reductase (NADH) (n-C14:1), EC 1.3.1.9
   H+ + NADH + Trans-3-cis-7-myristoleoyl-[acyl-carrier protein] -> NAD+ + Cis-tetradec-7-enoyl-[acyl-carrier protein] (n-C14:1)  (cytosol)
   Genes: WP_066592734.1

58. D-alanine-D-alanine ligase (reversible), EC 6.3.2.4
   2 D-Alanine + ATP <-> ADP + D-Alanyl-D-alanine + H+ + Phosphate  (cytosol)
   Genes: WP_066592244.1

59. UDP-N-acetylmuramoyl-L-alanyl-D-glutamyl-meso-2,6-diaminopimeloyl-D-alanyl-D-alanine synthetase, EC 6.3.2.10
   D-Alanyl-D-alanine + ATP + UDP-N-acetylmuramoyl-L-alanyl-D-gamma-glutamyl-meso-2,6-diaminopimelate -> ADP + H+ + Phosphate + UDP-N-acetylmuramoyl-L-alanyl-D-glutamyl-meso-2,6-diaminopimeloyl-D-alanyl-D-alanine  (cytosol)
   Genes: WP_066588937.1

60. Phospho-N-acetylmuramoyl-pentapeptide-transferase (meso-2,6-diaminopimelate), EC 2.7.8.13
   Undecaprenyl phosphate + UDP-N-acetylmuramoyl-L-alanyl-D-glutamyl-meso-2,6-diaminopimeloyl-D-alanyl-D-alanine -> Undecaprenyl-diphospho-N-acetylmuramoyl-L-alanyl-D-glutamyl-meso-2,6-diaminopimeloyl-D-alanyl-D-alanine + UMP  (cytosol)
   Genes: WP_066588933.1

61. UDP-N-acetylglucosamine-N-acetylmuramyl-(pentapeptide)pyrophosphoryl-undecaprenol N-acetylglucosamine transferase, EC 2.4.1.227
   UDP-N-acetyl-D-glucosamine + Undecaprenyl-diphospho-N-acetylmuramoyl-L-alanyl-D-glutamyl-meso-2,6-diaminopimeloyl-D-alanyl-D-alanine -> H+ + Undecaprenyl-diphospho-N-acetylmuramoyl-(N-acetylglucosamine)-L-ala-D-glu-meso-2,6-diaminopimeloyl-D-ala-D-ala + UDP  (cytosol)
   Genes: WP_066593725.1

62. Fatty-acid-CoA ligase (decanoate transport via vectoral Co-A coupling)
   ATP [cytosol] + CoA [cytosol] + Decanoate (n-C10:0) [periplasm] + H+ [periplasm] -> AMP [cytosol] + Decanoyl-CoA (n-C10:0CoA) [cytosol] + H+ [cytosol] + Diphosphate [cytosol]
   Genes: WP_066583442.1 or WP_066590043.1 or WP_066591192.1 or WP_084250906.1

63. Fatty-acid-CoA thioesterase (decanoate), EC 3.1.2.2
   Decanoyl-CoA (n-C10:0CoA) + H2O -> CoA + Decanoate (n-C10:0) + H+  (cytosol)
   Genes: WP_066590051.1

64. Fatty-acid-CoA ligase (dodecanoate transport via vectoral Co-A coupling)
   ATP [cytosol] + CoA [cytosol] + Dodecanoate (n-C12:0) [periplasm] + H+ [periplasm] -> AMP [cytosol] + Dodecanoyl-CoA (n-C12:0CoA) [cytosol] + H+ [cytosol] + Diphosphate [cytosol]
   Genes: WP_066583442.1 or WP_066590043.1 or WP_066591192.1 or WP_084250906.1

65. Fatty-acid-CoA thioesterase (dodecanoate), EC 3.1.2.2
   Dodecanoyl-CoA (n-C12:0CoA) + H2O -> CoA + Dodecanoate (n-C12:0) + H+  (cytosol)
   Genes: WP_066590051.1

66. Fatty-acid-CoA ligase (tetradecanoate transport via vectoral Co-A coupling)
   ATP [cytosol] + CoA [cytosol] + H+ [periplasm] + Tetradecanoate (n-C14:0) [periplasm] -> AMP [cytosol] + H+ [cytosol] + Diphosphate [cytosol] + Tetradecanoyl-CoA (n-C14:0CoA) [cytosol]
   Genes: WP_066583442.1 or WP_066590043.1 or WP_066591192.1 or WP_084250906.1

67. Fatty-acid-CoA thioesterase (tetradecanoate), EC 3.1.2.2
   H2O + Tetradecanoyl-CoA (n-C14:0CoA) -> CoA + H+ + Tetradecanoate (n-C14:0)  (cytosol)
   Genes: WP_066590051.1 or WP_084250919.1

68. Fatty-acid-CoA ligase (tetradecenoate transport via vectoral Co-A coupling)
   ATP [cytosol] + CoA [cytosol] + H+ [periplasm] + Tetradecenoate (n-C14:1) [periplasm] -> AMP [cytosol] + H+ [cytosol] + Diphosphate [cytosol] + Tetradecenoyl-CoA (n-C14:1CoA) [cytosol]
   Genes: WP_066583442.1 or WP_066590043.1 or WP_066591192.1 or WP_084250906.1

69. Fatty-acid-CoA thioesterase (tetradecenoate)
   H2O + Tetradecenoyl-CoA (n-C14:1CoA) -> CoA + H+ + Tetradecenoate (n-C14:1)  (cytosol)
   Genes: WP_066590051.1

70. Fatty-acid-CoA ligase (hexadecanoate transport via vectoral Co-A coupling)
   ATP [cytosol] + CoA [cytosol] + H+ [periplasm] + Hexadecanoate (n-C16:0) [periplasm] -> AMP [cytosol] + H+ [cytosol] + Palmitoyl-CoA (n-C16:0CoA) [cytosol] + Diphosphate [cytosol]
   Genes: WP_066583442.1 or WP_066590043.1 or WP_066591192.1 or WP_084250906.1

71. Fatty-acid-CoA thioesterase (hexadecanoate), EC 3.1.2.22
   H2O + Palmitoyl-CoA (n-C16:0CoA) -> CoA + H+ + Hexadecanoate (n-C16:0)  (cytosol)
   Genes: WP_066590051.1 or WP_084250919.1

72. Fatty-acid-CoA ligase (hexadecenoate transport via vectoral Co-A coupling)
   ATP [cytosol] + CoA [cytosol] + H+ [periplasm] + Hexadecenoate (n-C16:1) [periplasm] -> AMP [cytosol] + H+ [cytosol] + Hexadecenoyl-CoA (n-C16:1CoA) [cytosol] + Diphosphate [cytosol]
   Genes: WP_066583442.1 or WP_066590043.1 or WP_066591192.1 or WP_084250906.1

73. Fatty-acid-CoA thioesterase (hexadecenoate)
   H2O + Hexadecenoyl-CoA (n-C16:1CoA) -> CoA + H+ + Hexadecenoate (n-C16:1)  (cytosol)
   Genes: WP_066590051.1 or WP_084250919.1

74. Fatty-acid-CoA ligase (octadecanoate transport via vectoral Co-A coupling)
   ATP [cytosol] + CoA [cytosol] + H+ [periplasm] + Octadecanoate (n-C18:0) [periplasm] -> AMP [cytosol] + H+ [cytosol] + Diphosphate [cytosol] + Stearoyl-CoA (n-C18:0CoA) [cytosol]
   Genes: WP_066583442.1 or WP_066590043.1 or WP_066591192.1 or WP_084250906.1

75. Fatty-acid-CoA thioesterase (octadecanoate), EC 3.1.2.2
   H2O + Stearoyl-CoA (n-C18:0CoA) -> CoA + H+ + Octadecanoate (n-C18:0)  (cytosol)
   Genes: WP_066590051.1

76. Fatty-acid-CoA ligase (octadecenoate transport via vectoral Co-A coupling)
   ATP [cytosol] + CoA [cytosol] + H+ [periplasm] + Octadecenoate (n-C18:1) [periplasm] -> AMP [cytosol] + H+ [cytosol] + Octadecenoyl-CoA (n-C18:1CoA) [cytosol] + Diphosphate [cytosol]
   Genes: WP_066583442.1 or WP_066590043.1 or WP_066591192.1 or WP_084250906.1

77. Fatty-acid-CoA thioesterase (octadecenoate)
   H2O + Octadecenoyl-CoA (n-C18:1CoA) -> CoA + H+ + Octadecenoate (n-C18:1)  (cytosol)
   Genes: WP_066590051.1

78. Fatty-acid-CoA ligase (hexanoate transport via vectoral Co-A coupling)
   ATP [cytosol] + CoA [cytosol] + H+ [periplasm] + Hexanoate (n-C6:0) [periplasm] -> AMP [cytosol] + H+ [cytosol] + Hexanoyl-CoA (n-C6:0CoA) [cytosol] + Diphosphate [cytosol]
   Genes: WP_066583442.1 or WP_066590043.1 or WP_066591192.1 or WP_084250906.1

79. Fatty-acid-CoA thioesterase (hexanoate)
   H2O + Hexanoyl-CoA (n-C6:0CoA) -> CoA + H+ + Hexanoate (n-C6:0)  (cytosol)
   Genes: WP_066590051.1

80. Fatty-acid-CoA ligase (octanoate transport via vectoral Co-A coupling)
   ATP [cytosol] + CoA [cytosol] + H+ [periplasm] + Octanoate (n-C8:0) [periplasm] -> AMP [cytosol] + H+ [cytosol] + Octanoyl-CoA (n-C8:0CoA) [cytosol] + Diphosphate [cytosol]
   Genes: WP_066583442.1 or WP_066590043.1 or WP_066591192.1 or WP_084250906.1

81. Fatty-acid-CoA thioesterase (octanoate)
   H2O + Octanoyl-CoA (n-C8:0CoA) -> CoA + H+ + Octanoate (n-C8:0)  (cytosol)
   Genes: WP_066590051.1

82. Glucosamine-1-phosphate N-acetyltransferase, EC 2.3.1.157
   Acetyl-CoA + D-Glucosamine 1-phosphate -> N-Acetyl-D-glucosamine 1-phosphate + CoA + H+  (cytosol)
   Genes: WP_066591947.1

83. UDP-N-acetylglucosamine diphosphorylase, EC 2.7.7.23
   N-Acetyl-D-glucosamine 1-phosphate + H+ + UTP -> Diphosphate + UDP-N-acetyl-D-glucosamine  (cytosol)
   Genes: WP_066591947.1

84. UDP-N-acetylglucosamine 1-carboxyvinyltransferase, EC 2.5.1.7
   Phosphoenolpyruvate + UDP-N-acetyl-D-glucosamine -> Phosphate + UDP-N-acetyl-3-O-(1-carboxyvinyl)-D-glucosamine  (cytosol)
   Genes: WP_066590361.1

85. UDP-N-acetylenolpyruvoylglucosamine reductase, EC 1.3.1.98
   H+ + NADPH + UDP-N-acetyl-3-O-(1-carboxyvinyl)-D-glucosamine -> NADP+ + UDP-N-acetylmuramate  (cytosol)
   Genes: WP_066593760.1

86. UDP-N-acetylmuramoyl-L-alanine synthetase, EC 6.3.2.8
   L-Alanine + ATP + UDP-N-acetylmuramate -> ADP + H+ + Phosphate + UDP-N-acetylmuramoyl-L-alanine  (cytosol)
   Genes: WP_066593762.1

87. UDP-N-acetylmuramoyl-L-alanyl-D-glutamate synthetase, EC 6.3.2.9
   ATP + D-Glutamate + UDP-N-acetylmuramoyl-L-alanine -> ADP + H+ + Phosphate + UDP-N-acetylmuramoyl-L-alanyl-D-glutamate  (cytosol)
   Genes: WP_066593722.1

88. UDP-N-acetylmuramoyl-L-alanyl-D-glutamyl-meso-2,6-diaminopimelate synthetase, EC 6.3.2.13
   Meso-2,6-Diaminoheptanedioate + ATP + UDP-N-acetylmuramoyl-L-alanyl-D-glutamate -> ADP + H+ + Phosphate + UDP-N-acetylmuramoyl-L-alanyl-D-gamma-glutamyl-meso-2,6-diaminopimelate  (cytosol)
   Genes: WP_066588942.1

89. Alpha-D-glucose cytidylyltransferase, EC 2.7.7.33
   CTP + D-Glucose 1-phosphate + H+ <-> Diphosphate + CDP-glucose  (cytosol)

90. CDP glucose 4 6 dehydratase, EC 4.2.1.45
   CDP-glucose -> H2O + CDP-4-dehydro-6-deoxy-D-glucose  (cytosol)

91. CDP 4 dehydro 6 deoxyglucose reductase
   H+ + NADH + CDP-4-dehydro-6-deoxy-D-glucose -> H2O + NAD+ + CDP-4-dehydro-3-6-dideoxy-D-glucose  (cytosol)

92. CDP abequose synthase
   H+ + NADH + CDP-4-dehydro-3-6-dideoxy-D-glucose -> NAD+ + CDP-abequose  (cytosol)

93. Glucose-1-phosphate thymidylyltransferase, EC 2.7.7.24
   DTTP + D-Glucose 1-phosphate + H+ -> DTDPglucose + Diphosphate  (cytosol)
   Genes: WP_066584500.1

94. DTDPglucose 4,6-dehydratase, EC 4.2.1.46
   DTDPglucose -> DTDP-4-dehydro-6-deoxy-D-glucose + H2O  (cytosol)
   Genes: WP_066590443.1 or WP_084250874.1 or WP_084250969.1

95. DTDP-4-dehydrorhamnose 3,5-epimerase, EC 5.1.3.13
   DTDP-4-dehydro-6-deoxy-D-glucose -> DTDP-4-dehydro-6-deoxy-L-mannose  (cytosol)

96. DTDP-4-dehydrorhamnose reductase, EC 1.1.1.133
   DTDP-4-dehydro-6-deoxy-L-mannose + H+ + NADPH -> DTDP-L-rhamnose + NADP+  (cytosol)

97. UTP-glucose-1-phosphate uridylyltransferase (irreversible), EC 2.7.7.9
   D-Glucose 1-phosphate + H+ + UTP -> Diphosphate + UDPglucose  (cytosol)
   Genes: WP_066584673.1

98. UDPglucose 6-dehydrogenase, EC 1.1.1.22
   H2O + 2 NAD+ + UDPglucose -> 3 H+ + 2 NADH + UDP-D-glucuronate  (cytosol)
   Genes: WP_066587812.1

99. Glutamine-fructose-6-phosphate transaminase, EC 2.6.1.16
   D-Fructose 6-phosphate + L-Glutamine -> D-Glucosamine 6-phosphate + L-Glutamate  (cytosol)
   Genes: WP_066591955.1 or WP_084251075.1

100. Phosphoglucosamine mutase, EC 5.4.2.10
   D-Glucosamine 1-phosphate <-> D-Glucosamine 6-phosphate  (cytosol)
   Genes: WP_066590509.1

101. Glutamate racemase, EC 5.1.1.3
   D-Glutamate <-> L-Glutamate  (cytosol)
   Genes: WP_066590519.1

102. Myo-inositol 1-phosphatase, EC 3.1.3.25
   H2O + 1D-myo-Inositol 1-phosphate -> Myo-Inositol + Phosphate  (cytosol)
   Genes: WP_066588204.1 or WP_066590002.1

103. O-antigen Acetyl-Transferase
   Acetyl-CoA + Undecaprenyl diphosphate galactose-rhamnose-mannose-abequose -> CoA + Undecaprenyl diphosphate galactose-rhamnose-mannose-abequose-acetyl  (cytosol)

104. Undecaprenyl-diphosphatase
   H2O + Undecaprenyl diphosphate -> H+ + Phosphate + Undecaprenyl phosphate  (cytosol)
   Genes: WP_066592008.1

105. Undecaprenyl-diphosphatase (periplasm)
   H2O + Undecaprenyl diphosphate -> H+ + Phosphate + Undecaprenyl phosphate  (extracellular space)
   Genes: WP_066592008.1

106. GDP-mannose phyrophosphatase, EC 3.6.1.21
   GDP-D-mannose + H2O -> GMP + 2 H+ + D-Mannose 1-phosphate  (cytosol)

107. Mannose-1-phosphate guanylyltransferase (GDP), EC 2.7.7.22
   GDP + H+ + D-Mannose 1-phosphate -> GDP-D-mannose + Phosphate  (cytosol)
   Genes: WP_066587169.1 or WP_084251234.1

Genes: WP_066583707.1, WP_066583505.1, WP_066587735.1, WP_066587751.1, WP_066590055.1, WP_066592121.1, WP_066583496.1, WP_084251308.1, WP_066585218.1, WP_066588639.1, WP_066583498.1, WP_066592244.1, WP_066592734.1, WP_066590051.1, WP_084250919.1, WP_066583442.1, WP_066590043.1, WP_066591192.1, WP_084250906.1, WP_066591947.1, WP_066584500.1, WP_066584673.1, WP_066591955.1, WP_084251075.1, WP_066590519.1, WP_066587169.1, WP_084251234.1, WP_066588204.1, WP_066590002.1, WP_066588933.1, WP_066590509.1, WP_066590443.1, WP_084250874.1, WP_084250969.1, WP_066588942.1, WP_066590361.1, WP_066593725.1, WP_066593722.1, WP_066593762.1, WP_066593760.1, WP_066592008.1, WP_066587812.1, WP_066588937.1

Subsystem: Cell Envelope Biosynthesis